Organism: Tarenaya hassleriana
Source: MapMan bin assignment (PLAZA 5.0)

Ribosome recycling factor (2):
THA.LOC104806197, THA.LOC104811132

MapMan bin: Protein biosynthesis > translation termination
Identifier: 17.6
Parent bin: Protein biosynthesis
Child terms with annotated genes: Protein biosynthesis > translation termination > ribosome recycling factor (RLI/ABCE) (2)
